Regulon: RrC25_p3 targets (part 2 of 2)
Species: Raphanus raphanistrum
Database: PlantRegMap
Method: promoter scan with the factor's binding motif, no further support

Genes with the motif in their promoter, continued:
RrC29837_p1, RrC2983_p1, RrC2984_p1, RrC298_p2, RrC298_p4, RrC2991_p3, RrC29922_p1, RrC2992_p1, RrC2993_p2, RrC29948_p1, RrC29972_p1, RrC29997_p1, RrC299_p1, RrC299_p4, RrC29_p12, RrC29_p2, RrC2_p12, RrC3001_p1, RrC30030_p1, RrC3009_p3, RrC3011_p2, RrC3020_p2, RrC3025_p1, RrC302_p1, RrC302_p7,
RrC30304_p1, RrC30367_p1, RrC3036_p2, RrC3042_p4, RrC3047_p3, RrC30486_p1, RrC3048_p1, RrC304_p3, RrC3052_p2, RrC30549_p1, RrC3056_p1, RrC3058_p1, RrC3059_p1, RrC3059_p2, RrC305_p5, RrC305_p6, RrC30610_p1, RrC3061_p1, RrC3061_p6, RrC30624_p1, RrC3062_p3, RrC30642_p1, RrC3066_p4, RrC306_p7, RrC30704_p1,
RrC3071_p6, RrC3072_p1, RrC3073_p2, RrC30762_p1, RrC3077_p3, RrC30783_p1, RrC307_p1, RrC307_p8, RrC307_p9, RrC3083_p3, RrC3086_p2, RrC3088_p2, RrC3089_p1, RrC308_p3, RrC308_p6, RrC308_p7, RrC3090_p2, RrC30928_p1, RrC3093_p2, RrC30942_p1, RrC3094_p2, RrC30951_p1, RrC3096_p2, RrC3097_p2, RrC3097_p3,
RrC30_p7, RrC3101_p5, RrC31026_p1, RrC3103_p4, RrC3105_p3, RrC3106_p1, RrC31098_p1, RrC310_p10, RrC310_p9, RrC3110_p1, RrC31128_p1, RrC3114_p3, RrC3114_p4, RrC31159_p1, RrC3117_p1, RrC31193_p2, RrC3120_p2, RrC31273_p1, RrC3128_p1, RrC312_p4, RrC31307_p1, RrC31353_p1, RrC3135_p3, RrC31360_p1, RrC3139_p2,
RrC313_p11, RrC313_p12, RrC3140_p1, RrC3144_p4, RrC314_p10, RrC314_p7, RrC3152_p3, RrC3153_p6, RrC3154_p2, RrC315_p8, RrC3162_p1, RrC3165_p2, RrC3166_p5, RrC3171_p2, RrC3173_p3, RrC3176_p1, RrC3177_p3, RrC3177_p4, RrC3178_p2, RrC317_p5, RrC3181_p2, RrC3183_p1, RrC31903_p1, RrC31936_p1, RrC3193_p1,
RrC3195_p1, RrC3198_p2, RrC319_p2, RrC319_p3, RrC3200_p1, RrC3203_p2, RrC320_p4, RrC3217_p1, RrC3217_p2, RrC3219_p1, RrC321_p2, RrC321_p4, RrC321_p6, RrC3222_p2, RrC3225_p1, RrC3225_p2, RrC3228_p2, RrC322_p4, RrC32308_p1, RrC3230_p1, RrC32318_p1, RrC3232_p3, RrC3236_p1, RrC3237_p1, RrC323_p5,
RrC3242_p2, RrC32441_p1, RrC3247_p3, RrC3247_p4, RrC3253_p3, RrC3253_p4, RrC3253_p5, RrC32558_p1, RrC32587_p1, RrC3258_p2, RrC3259_p2, RrC325_p10, RrC325_p4, RrC32694_p1, RrC3270_p2, RrC3273_p3, RrC3273_p4, RrC32744_p1, RrC3279_p2, RrC3279_p3, RrC3281_p2, RrC3283_p1, RrC3288_p3, RrC328_p1, RrC328_p4,
RrC32_p8, RrC32_p9, RrC33064_p1, RrC330_p2, RrC330_p7, RrC3312_p2, RrC33142_p1, RrC33157_p1, RrC33177_p1, RrC3317_p1, RrC331_p1, RrC331_p5, RrC33203_p1, RrC3328_p1, RrC332_p1, RrC332_p3, RrC332_p5, RrC3333_p3, RrC33340_p1, RrC3334_p1, RrC3335_p2, RrC33366_p1, RrC3336_p1, RrC3337_p1, RrC3338_p2,
RrC3338_p3, RrC3340_p1, RrC3341_p1, RrC3341_p4, RrC3341_p5, RrC3342_p2, RrC3343_p3, RrC3346_p2, RrC3347_p3, RrC33500_p1, RrC33507_p1, RrC3352_p1, RrC3353_p2, RrC3356_p3, RrC33594_p1, RrC3360_p3, RrC33619_p1, RrC3361_p2, RrC3361_p3, RrC3364_p5, RrC33670_p1, RrC3375_p2, RrC3379_p2, RrC337_p3, RrC3384_p1,
RrC3388_p1, RrC3389_p2, RrC338_p1, RrC3393_p2, RrC3393_p4, RrC33973_p1, RrC33983_p1, RrC3398_p3, RrC33998_p1, RrC339_p7, RrC33_p4, RrC33_p9, RrC3400_p1, RrC34053_p1, RrC340_p10, RrC340_p9, RrC34107_p1, RrC3413_p2, RrC3414_p1, RrC3415_p2, RrC3415_p3, RrC3415_p4, RrC3416_p1, RrC3419_p2, RrC341_p3,
RrC34245_p1, RrC34252_p1, RrC3428_p2, RrC342_p7, RrC34301_p1, RrC34307_p1, RrC3430_p4, RrC34315_p1, RrC3431_p2, RrC34322_p1, RrC3435_p2, RrC3437_p3, RrC343_p5, RrC3441_p2, RrC3449_p3, RrC344_p3, RrC344_p8, RrC34520_p1, RrC3454_p4, RrC34573_p1, RrC345_p12, RrC345_p2, RrC34630_p1, RrC3465_p4, RrC3474_p1,
RrC3475_p4, RrC3475_p5, RrC347_p3, RrC34824_p1, RrC3487_p2, RrC3488_p3, RrC34956_p1, RrC3499_p2, RrC349_p2, RrC34_p13, RrC3500_p1, RrC3500_p2, RrC3505_p3, RrC3505_p5, RrC3507_p2, RrC3507_p4, RrC3508_p2, RrC3512_p2, RrC3513_p1, RrC3513_p2, RrC3516_p3, RrC3518_p2, RrC3519_p2, RrC3520_p1, RrC352_p6,
RrC3530_p2, RrC35319_p1, RrC3531_p1, RrC3533_p1, RrC35368_p1, RrC353_p10, RrC353_p3, RrC3540_p2, RrC3540_p3, RrC3540_p4, RrC3541_p1, RrC35441_p1, RrC3548_p1, RrC354_p3, RrC3551_p1, RrC3551_p3, RrC35538_p1, RrC35568_p1, RrC3559_p3, RrC355_p4, RrC35616_p1, RrC3561_p3, RrC3561_p4, RrC35638_p1, RrC3567_p3,
RrC35689_p1, RrC3568_p3, RrC356_p2, RrC356_p4, RrC3575_p1, RrC3579_p2, RrC357_p1, RrC357_p2, RrC358_p5, RrC35906_p1, RrC3590_p2, RrC35957_p1, RrC3598_p3, RrC3601_p1, RrC3605_p2, RrC3605_p3, RrC36061_p1, RrC3608_p2, RrC360_p1, RrC360_p5, RrC3611_p1, RrC3615_p1, RrC3616_p4, RrC3629_p3, RrC3633_p1,
RrC3636_p2, RrC36386_p1, RrC363_p4, RrC3640_p3, RrC36415_p1, RrC3646_p2, RrC364_p2, RrC364_p3, RrC364_p4, RrC36567_p1, RrC3657_p1, RrC3657_p2, RrC365_p7, RrC3668_p2, RrC36720_p1, RrC3672_p4, RrC36735_p1, RrC3673_p2, RrC3679_p3, RrC367_p1, RrC367_p2, RrC3682_p4, RrC368_p2, RrC368_p5, RrC3690_p2,
RrC3693_p1, RrC36986_p1, RrC3698_p1, RrC36_p2, RrC3702_p1, RrC3703_p2, RrC3704_p3, RrC3706_p3, RrC370_p2, RrC37152_p1, RrC37158_p1, RrC3715_p4, RrC3718_p3, RrC371_p1, RrC3720_p2, RrC3723_p2, RrC3725_p1, RrC372_p2, RrC372_p7, RrC3730_p1, RrC3731_p2, RrC3733_p1, RrC3733_p2, RrC37349_p1, RrC3742_p3,
RrC3743_p1, RrC3747_p1, RrC37525_p1, RrC3752_p4, RrC3754_p1, RrC3755_p3, RrC3758_p2, RrC3766_p2, RrC376_p4, RrC3770_p1, RrC3771_p1, RrC3771_p3, RrC3773_p4, RrC3774_p1, RrC3775_p3, RrC377_p1, RrC377_p10, RrC377_p4, RrC377_p6, RrC377_p7, RrC377_p9, RrC3785_p2, RrC3790_p2, RrC37965_p1, RrC37967_p1,
RrC3796_p1, RrC3797_p1, RrC3799_p2, RrC379_p1, RrC37_p9, RrC3802_p1, RrC38046_p1, RrC38086_p1, RrC3808_p1, RrC3809_p3, RrC3809_p4, RrC380_p1, RrC3811_p3, RrC3813_p1, RrC3813_p4, RrC3816_p3, RrC38182_p1, RrC38184_p1, RrC38188_p1, RrC3822_p1, RrC3822_p3, RrC3823_p2, RrC3825_p1, RrC3825_p5, RrC382_p9,
RrC3834_p1, RrC3834_p3, RrC3836_p2, RrC38436_p1, RrC3846_p2, RrC3851_p2, RrC38572_p1, RrC3859_p1, RrC3861_p2, RrC3866_p1, RrC38676_p1, RrC38716_p1, RrC38730_p1, RrC3875_p2, RrC3876_p1, RrC387_p1, RrC38805_p1, RrC3887_p1, RrC388_p1, RrC3895_p1, RrC3898_p2, RrC389_p1, RrC38_p1, RrC38_p14, RrC38_p15,
RrC38_p4, RrC38_p5, RrC38_p7, RrC3906_p1, RrC3906_p3, RrC390_p8, RrC3910_p2, RrC3911_p1, RrC3913_p1, RrC3918_p1, RrC391_p5, RrC3920_p5, RrC3923_p1, RrC3923_p4, RrC39240_p1, RrC3924_p1, RrC3926_p1, RrC392_p3, RrC392_p5, RrC392_p7, RrC3933_p2, RrC3939_p1, RrC3942_p1, RrC3942_p2, RrC3945_p3,
RrC3945_p4, RrC394_p7, RrC3952_p3, RrC39541_p1, RrC3956_p3, RrC3958_p3, RrC3959_p1, RrC3960_p1, RrC3962_p2, RrC3967_p1, RrC396_p11, RrC396_p4, RrC396_p5, RrC396_p6, RrC3973_p1, RrC39778_p1, RrC397_p4, RrC397_p5, RrC3984_p1, RrC3986_p1, RrC3988_p1, RrC398_p2, RrC3995_p4, RrC3996_p1, RrC3998_p3,
RrC39_p11, RrC39_p2, RrC39_p3, RrC39_p5, RrC3_p2, RrC4000_p1, RrC40016_p1, RrC4001_p1, RrC4005_p2, RrC4006_p1, RrC40097_p1, RrC40144_p1, RrC40156_p1, RrC4019_p1, RrC401_p2, RrC40223_p1, RrC4022_p1, RrC4022_p2, RrC4024_p2, RrC4025_p1, RrC4029_p1, RrC402_p3, RrC4032_p1, RrC40370_p1, RrC4037_p2,
RrC4039_p3, RrC403_p6, RrC4040_p2, RrC4044_p2, RrC404_p4, RrC405_p1, RrC405_p6, RrC4063_p2, RrC4065_p1, RrC4069_p2, RrC406_p2, RrC4072_p2, RrC4076_p2, RrC4082_p3, RrC4086_p1, RrC4090_p3, RrC4091_p1, RrC4091_p3, RrC40946_p1, RrC4096_p3, RrC4097_p1, RrC40987_p1, RrC40_p10, RrC4101_p1, RrC4102_p2,
RrC4102_p3, RrC4103_p1, RrC4106_p2, RrC4109_p2, RrC41145_p1, RrC41194_p1, RrC4119_p2, RrC411_p4, RrC4122_p3, RrC4130_p2, RrC4131_p2, RrC4132_p1, RrC4137_p1, RrC4137_p2, RrC4138_p3, RrC4140_p1, RrC4151_p4, RrC4157_p2, RrC415_p2, RrC415_p4, RrC415_p5, RrC4161_p2, RrC416_p6, RrC416_p9, RrC4175_p1,
RrC417_p2, RrC417_p7, RrC41836_p1, RrC4184_p2, RrC4186_p1, RrC4187_p1, RrC4188_p2, RrC418_p1, RrC418_p4, RrC418_p6, RrC418_p8, RrC41910_p1, RrC4193_p1, RrC4193_p3, RrC4194_p1, RrC4195_p1, RrC4195_p4, RrC4195_p5, RrC4195_p6, RrC4196_p1, RrC4196_p3, RrC4198_p2, RrC41997_p1, RrC4199_p3, RrC419_p4,
RrC4201_p2, RrC4210_p1, RrC4211_p3, RrC4213_p1, RrC4217_p1, RrC421_p8, RrC421_p9, RrC4222_p1, RrC4222_p3, RrC42246_p1, RrC4225_p1, RrC4226_p2, RrC4229_p3, RrC4239_p3, RrC4245_p1, RrC4249_p1, RrC4255_p1, RrC42588_p1, RrC425_p10, RrC4261_p1, RrC42628_p1, RrC4267_p1, RrC426_p8, RrC4270_p5, RrC4270_p6,
RrC4275_p3, RrC4279_p2, RrC4279_p3, RrC427_p3, RrC4286_p1, RrC4286_p2, RrC4289_p2, RrC4289_p4, RrC428_p6, RrC4295_p1, RrC4299_p1, RrC42_p2, RrC42_p3, RrC42_p4, RrC42_p5, RrC4304_p3, RrC4306_p1, RrC4309_p1, RrC4309_p2, RrC430_p4, RrC430_p6, RrC4314_p4, RrC4317_p2, RrC4318_p2, RrC431_p4,
RrC431_p5, RrC4325_p1, RrC4325_p2, RrC4332_p1, RrC4332_p3, RrC4333_p2, RrC4336_p1, RrC4344_p3, RrC4346_p3, RrC4349_p1, RrC4349_p2, RrC434_p6, RrC4350_p2, RrC4351_p1, RrC4356_p1, RrC435_p5, RrC4370_p1, RrC4372_p2, RrC4375_p3, RrC4376_p2, RrC4379_p3, RrC437_p1, RrC43812_p1, RrC4382_p1, RrC4382_p5,
RrC438_p5, RrC4391_p1, RrC4393_p3, RrC4395_p1, RrC4397_p1, RrC439_p5, RrC4400_p1, RrC4408_p2, RrC4409_p2, RrC4410_p2, RrC4414_p2, RrC4414_p3, RrC4416_p2, RrC4416_p4, RrC4422_p1, RrC4424_p2, RrC4424_p5, RrC4426_p1, RrC4431_p2, RrC44348_p1, RrC4436_p1, RrC4438_p2, RrC4439_p2, RrC4443_p1, RrC4447_p2,
RrC444_p1, RrC444_p3, RrC4455_p1, RrC4456_p1, RrC4461_p1, RrC4465_p2, RrC4468_p2, RrC4468_p3, RrC4470_p6, RrC4471_p2, RrC4471_p3, RrC4474_p3, RrC4476_p2, RrC4478_p2, RrC447_p3, RrC4480_p1, RrC4482_p1, RrC4483_p4, RrC4486_p2, RrC4488_p1, RrC448_p8, RrC4491_p1, RrC4491_p3, RrC4497_p1, RrC44_p12,
RrC44_p3, RrC44_p9, RrC4501_p1, RrC4505_p2, RrC4505_p4, RrC4506_p1, RrC45076_p1, RrC45119_p1, RrC4511_p6, RrC4518_p1, RrC451_p2, RrC451_p4, RrC451_p9, RrC45208_p1, RrC4526_p2, RrC4526_p3, RrC4529_p2, RrC452_p5, RrC452_p9, RrC4549_p2, RrC4549_p3, RrC454_p2, RrC454_p4, RrC4553_p1, RrC4554_p2,
RrC4558_p3, RrC455_p7, RrC455_p8, RrC455_p9, RrC4562_p2, RrC4565_p5, RrC456_p4, RrC456_p7, RrC45707_p1, RrC4570_p1, RrC4572_p1, RrC4572_p3, RrC4573_p1, RrC4577_p4, RrC4581_p3, RrC458_p6, RrC4594_p1, RrC4594_p6, RrC4596_p1, RrC4598_p1, RrC45_p14, RrC46022_p1, RrC4604_p2, RrC4604_p3, RrC460_p3,
RrC460_p4, RrC4612_p1, RrC4612_p3, RrC4615_p2, RrC46182_p1, RrC4618_p1, RrC4634_p1, RrC4635_p1, RrC463_p3, RrC4640_p2, RrC4648_p2, RrC4649_p1, RrC4649_p2, RrC4649_p4, RrC4650_p1, RrC4650_p2, RrC4651_p1, RrC4651_p3, RrC4654_p3, RrC4657_p1, RrC465_p7, RrC4660_p2, RrC4661_p3, RrC4661_p4, RrC4661_p5,
RrC4663_p5, RrC4663_p7, RrC4664_p1, RrC4665_p5, RrC466_p1, RrC4673_p1, RrC4673_p2, RrC46746_p1, RrC467_p3, RrC4683_p2, RrC4688_p1, RrC4692_p1, RrC4694_p1, RrC4695_p1, RrC469_p2, RrC46_p11, RrC46_p2, RrC46_p3, RrC46_p4, RrC4700_p1, RrC4700_p2, RrC4707_p2, RrC4712_p1, RrC4713_p1, RrC4714_p1,
RrC4716_p3, RrC4717_p2, RrC4719_p1, RrC47211_p1, RrC4724_p3, RrC47273_p1, RrC472_p6, RrC4732_p1, RrC4733_p3, RrC4737_p4, RrC4755_p1, RrC4758_p2, RrC4759_p1, RrC4760_p1, RrC4760_p2, RrC4761_p3, RrC4764_p2, RrC4766_p3, RrC4766_p4, RrC4774_p1, RrC477_p2, RrC47807_p1, RrC4780_p1, RrC4782_p1, RrC4782_p3,
RrC4791_p1, RrC4797_p1, RrC47_p10, RrC47_p14, RrC4805_p1, RrC4808_p4, RrC4812_p2, RrC4812_p3, RrC4817_p3, RrC4818_p1, RrC481_p2, RrC481_p3, RrC4820_p1, RrC4820_p2, RrC4823_p2, RrC482_p2, RrC482_p4, RrC48312_p1, RrC4834_p2, RrC4835_p3, RrC4837_p1, RrC4840_p1, RrC4840_p2, RrC4842_p2, RrC4845_p1,
RrC4846_p1, RrC4847_p2, RrC484_p10, RrC484_p2, RrC4853_p2, RrC4856_p1, RrC4856_p2, RrC4869_p1, RrC4869_p2, RrC486_p2, RrC4870_p1, RrC4871_p2, RrC4873_p3, RrC4879_p3, RrC487_p1, RrC4880_p2, RrC4883_p1, RrC4885_p3, RrC4889_p1, RrC488_p1, RrC488_p3, RrC4893_p1, RrC4895_p3, RrC4896_p1, RrC4896_p2,
RrC4899_p1, RrC48_p16, RrC48_p17, RrC48_p2, RrC48_p3, RrC48_p9, RrC4906_p1, RrC4907_p1, RrC490_p3, RrC4910_p3, RrC4911_p1, RrC4917_p3, RrC4927_p1, RrC492_p1, RrC492_p10, RrC492_p2, RrC492_p6, RrC492_p9, RrC4939_p2, RrC4945_p2, RrC49486_p1, RrC4949_p3, RrC4955_p3, RrC4958_p1, RrC4958_p5,
RrC49599_p1, RrC4959_p1, RrC4962_p1, RrC4966_p1, RrC4967_p2, RrC4970_p2, RrC4974_p1, RrC4979_p1, RrC497_p4, RrC497_p5, RrC4988_p2, RrC4995_p1, RrC499_p4, RrC499_p5, RrC49_p6, RrC49_p9, RrC4_p1, RrC4_p2, RrC4_p23, RrC4_p24, RrC5009_p3, RrC500_p6, RrC5017_p1, RrC501_p4, RrC501_p5,
RrC501_p6, RrC5021_p1, RrC5022_p2, RrC50230_p1, RrC5024_p1, RrC5028_p1, RrC502_p5, RrC5050_p1, RrC5051_p3, RrC50568_p1, RrC5057_p1, RrC5063_p2, RrC506_p7, RrC5073_p1, RrC5077_p1, RrC507_p1, RrC507_p2, RrC5086_p2, RrC508_p3, RrC5091_p2, RrC5091_p3, RrC5099_p2, RrC510_p1, RrC5112_p2, RrC5113_p2,
RrC51171_p1, RrC5128_p2, RrC5130_p1, RrC5132_p1, RrC5135_p2, RrC5135_p3, RrC5136_p1, RrC5139_p1, RrC513_p4, RrC5147_p2, RrC5148_p1, RrC5148_p2, RrC5148_p3, RrC5154_p1, RrC51575_p1, RrC5157_p3, RrC51619_p1, RrC5161_p2, RrC5167_p3, RrC516_p3, RrC5175_p2, RrC5175_p3, RrC517_p2, RrC517_p3, RrC5188_p2,
RrC5189_p3, RrC5194_p3, RrC5199_p2, RrC5200_p1, RrC5201_p1, RrC520_p5, RrC5221_p2, RrC5224_p3, RrC5227_p1, RrC522_p2, RrC522_p8, RrC5235_p3, RrC5237_p1, RrC523_p4, RrC523_p5, RrC5248_p1, RrC524_p5, RrC5253_p2, RrC5253_p3, RrC5255_p3, RrC5259_p3, RrC525_p4, RrC525_p8, RrC526_p3, RrC527_p6,
RrC5281_p1, RrC5282_p1, RrC5282_p3, RrC5283_p1, RrC5286_p1, RrC5286_p2, RrC528_p3, RrC528_p6, RrC5295_p2, RrC5297_p2, RrC529_p4, RrC52_p10, RrC52_p7, RrC52_p8, RrC5303_p2, RrC5306_p2, RrC5306_p3, RrC530_p1, RrC530_p5, RrC530_p9, RrC53119_p1, RrC5312_p1, RrC5315_p4, RrC5317_p1, RrC5323_p3,
RrC533_p3, RrC533_p7, RrC5341_p3, RrC5342_p1, RrC5349_p1, RrC5350_p2, RrC5351_p1, RrC53544_p1, RrC5358_p1, RrC5361_p2, RrC5361_p3, RrC53640_p1, RrC5365_p4, RrC5367_p3, RrC5370_p2, RrC5370_p3, RrC5372_p1, RrC5374_p1, RrC5375_p2, RrC5376_p3, RrC5377_p1, RrC5379_p3, RrC538_p3, RrC538_p4, RrC538_p6,
RrC538_p7, RrC5392_p2, RrC5395_p1, RrC53_p2, RrC53_p3, RrC53_p7, RrC53_p9, RrC5400_p3, RrC5401_p3, RrC5408_p2, RrC540_p2, RrC540_p5, RrC5416_p4, RrC5419_p2, RrC541_p7, RrC5421_p2, RrC5424_p1, RrC5424_p3, RrC5429_p2, RrC542_p1, RrC54385_p1, RrC543_p3, RrC543_p5, RrC543_p6, RrC544_p2,
RrC544_p6, RrC5450_p1, RrC5456_p3, RrC545_p5, RrC5465_p1, RrC546_p1, RrC546_p8, RrC547_p3, RrC5480_p1, RrC5482_p3, RrC5485_p1, RrC5490_p1, RrC54988_p1, RrC5499_p1, RrC549_p2, RrC54_p5, RrC54_p8, RrC5504_p1, RrC5504_p2, RrC5508_p1, RrC5510_p3, RrC5511_p2, RrC5518_p1, RrC5521_p1, RrC5522_p1,
RrC552_p1, RrC552_p3, RrC5533_p1, RrC5535_p1, RrC5545_p2, RrC5546_p1, RrC554_p7, RrC5550_p2, RrC5551_p1, RrC5553_p2, RrC555_p1, RrC5560_p2, RrC5561_p4, RrC5582_p1, RrC5584_p3, RrC5585_p3, RrC5590_p3, RrC5595_p1, RrC5597_p1, RrC5598_p1, RrC5598_p2, RrC5598_p4, RrC5599_p1, RrC559_p7, RrC55_p10,
RrC55_p11, RrC55_p3, RrC55_p4, RrC5604_p1, RrC5608_p1, RrC560_p1, RrC56176_p1, RrC561_p2, RrC561_p4, RrC5620_p4, RrC5621_p1, RrC5628_p1, RrC5629_p1, RrC5633_p2, RrC563_p2, RrC5642_p3, RrC5645_p1, RrC5645_p2, RrC5646_p1, RrC5656_p2, RrC565_p5, RrC565_p6, RrC565_p7, RrC5662_p1, RrC5664_p1,
RrC5670_p3, RrC5674_p1, RrC5676_p1, RrC5680_p1, RrC568_p2, RrC5695_p1, RrC5698_p2, RrC5699_p2, RrC5703_p2, RrC570_p1, RrC5712_p2, RrC57167_p1, RrC571_p1, RrC571_p4, RrC5721_p1, RrC5721_p2, RrC5721_p3, RrC5723_p3, RrC5725_p1, RrC573_p5, RrC5740_p2, RrC5740_p3, RrC5744_p1, RrC574_p2, RrC5753_p1,
RrC5756_p4, RrC5759_p1, RrC5764_p2, RrC576_p2, RrC577_p3, RrC5781_p1, RrC5781_p2, RrC5781_p3, RrC5783_p1, RrC5788_p3, RrC5792_p2, RrC5793_p2, RrC5793_p3, RrC5799_p2, RrC57_p1, RrC57_p6, RrC57_p8, RrC5800_p1, RrC5804_p3, RrC5809_p2, RrC580_p2, RrC5810_p1, RrC5814_p1, RrC58191_p1, RrC581_p1,
RrC581_p3, RrC5820_p3, RrC5826_p3, RrC5832_p2, RrC5837_p3, RrC5839_p1, RrC5839_p3, RrC5839_p4, RrC583_p2, RrC5845_p1, RrC584_p10, RrC5854_p5, RrC5857_p1, RrC5859_p1, RrC585_p5, RrC5861_p4, RrC5865_p1, RrC5873_p1, RrC5874_p1, RrC5877_p1, RrC5885_p1, RrC5892_p3, RrC5898_p1, RrC5899_p3, RrC589_p7,
RrC59009_p1, RrC5901_p2, RrC5907_p1, RrC5916_p1, RrC591_p10, RrC5920_p1, RrC5925_p1, RrC5925_p3, RrC5926_p1, RrC5927_p2, RrC5931_p2, RrC5935_p2, RrC5941_p3, RrC5943_p1, RrC5944_p1, RrC5949_p2, RrC594_p1, RrC5958_p1, RrC595_p6, RrC595_p7, RrC5963_p1, RrC5964_p1, RrC5965_p1, RrC5966_p1, RrC596_p3,
RrC5975_p2, RrC5979_p3, RrC597_p4, RrC5980_p1, RrC5980_p2, RrC5982_p1, RrC5984_p1, RrC5988_p3, RrC598_p7, RrC5991_p2, RrC5992_p1, RrC5998_p2, RrC5999_p1, RrC59_p1, RrC6004_p1, RrC6009_p2, RrC600_p6, RrC600_p7, RrC6010_p2, RrC6012_p1, RrC6015_p2, RrC601_p5, RrC6026_p1, RrC602_p1, RrC602_p4,
RrC602_p5, RrC6039_p1, RrC6051_p3, RrC6051_p4, RrC6065_p2, RrC6068_p1, RrC606_p1, RrC606_p10, RrC606_p2, RrC606_p8, RrC6071_p2, RrC6073_p2, RrC6076_p2, RrC6078_p1, RrC6078_p2, RrC6084_p1, RrC60858_p1, RrC6091_p2, RrC6092_p1, RrC6094_p3, RrC6099_p1, RrC60_p4, RrC60_p5, RrC6105_p1, RrC6106_p2,
RrC6107_p3, RrC610_p2, RrC6110_p1, RrC6110_p2, RrC6115_p1, RrC611_p6, RrC611_p7, RrC6123_p1, RrC6123_p2, RrC6136_p1, RrC613_p3, RrC6142_p4, RrC6146_p3, RrC6148_p2, RrC614_p9, RrC6153_p1, RrC6160_p2, RrC616_p1, RrC616_p4, RrC617_p2, RrC6180_p4, RrC6184_p3, RrC6186_p2, RrC6187_p1, RrC6188_p1,
RrC6189_p1, RrC6195_p3, RrC61_p3, RrC61_p9, RrC6204_p1, RrC6204_p2, RrC6212_p1, RrC6213_p2, RrC621_p2, RrC621_p3, RrC621_p6, RrC6222_p3, RrC622_p2, RrC622_p4, RrC6230_p2, RrC6235_p1, RrC6235_p2, RrC623_p5, RrC6240_p2, RrC6244_p1, RrC6257_p1, RrC6257_p3, RrC6259_p2, RrC6261_p2, RrC6265_p1,
RrC6267_p1, RrC62738_p1, RrC6279_p2, RrC6280_p1, RrC6284_p3, RrC6285_p1, RrC6285_p2, RrC6288_p2, RrC628_p3, RrC62919_p1, RrC6292_p1, RrC629_p9, RrC62_p6, RrC6303_p1, RrC6303_p2, RrC6307_p1, RrC6309_p1, RrC630_p7, RrC6315_p1, RrC6315_p3, RrC6322_p1, RrC6322_p2, RrC6323_p1, RrC6324_p1, RrC6325_p3,
RrC632_p1, RrC632_p2, RrC63320_p1, RrC6334_p4, RrC6339_p1, RrC633_p5, RrC633_p6, RrC6347_p1, RrC6356_p1, RrC6357_p3, RrC635_p6, RrC6361_p3, RrC6369_p2, RrC636_p4, RrC636_p6, RrC6370_p1, RrC6374_p1, RrC6375_p1, RrC6376_p1, RrC6378_p1, RrC637_p4, RrC637_p7, RrC6394_p1, RrC63970_p1, RrC639_p2,
RrC63_p16, RrC6400_p1, RrC6405_p4, RrC6406_p2, RrC6409_p2, RrC6409_p3, RrC6413_p2, RrC6414_p3, RrC6416_p1, RrC6417_p1, RrC6429_p3, RrC6430_p2, RrC6439_p2, RrC6439_p3, RrC6439_p4, RrC643_p1, RrC6446_p1, RrC6448_p1, RrC6454_p1, RrC6456_p2, RrC645_p1, RrC6461_p1, RrC6461_p3, RrC6463_p2, RrC6463_p3,
RrC6463_p4, RrC6465_p1, RrC6466_p1, RrC6468_p1, RrC6475_p3, RrC6478_p2, RrC6480_p2, RrC6487_p2, RrC648_p4, RrC648_p5, RrC648_p8, RrC64_p2, RrC64_p3, RrC6508_p3, RrC6508_p4, RrC650_p8, RrC6511_p2, RrC6517_p1, RrC6518_p1, RrC651_p2, RrC652_p4, RrC6537_p1, RrC653_p4, RrC653_p5, RrC653_p6,
RrC6542_p3, RrC6543_p1, RrC654_p1, RrC654_p4, RrC6552_p2, RrC6553_p1, RrC655_p4, RrC6564_p2, RrC6565_p1, RrC6568_p1, RrC656_p1, RrC6579_p1, RrC6579_p2, RrC657_p2, RrC6584_p2, RrC6585_p3, RrC6586_p1, RrC658_p5, RrC659_p4, RrC659_p5, RrC6601_p1, RrC6603_p1, RrC6604_p2, RrC660_p1, RrC660_p7,
RrC6610_p1, RrC6611_p1, RrC6617_p1, RrC6617_p2, RrC6625_p2, RrC6626_p1, RrC662_p5, RrC6633_p1, RrC6634_p1, RrC6637_p1, RrC6639_p2, RrC663_p2, RrC663_p3, RrC6653_p1, RrC6653_p2, RrC6655_p3, RrC6657_p2, RrC6659_p1, RrC6661_p2, RrC6661_p3, RrC6667_p3, RrC6670_p1, RrC6670_p3, RrC6673_p1, RrC6683_p1,
RrC6686_p1, RrC668_p1, RrC6691_p2, RrC6699_p1, RrC6699_p2, RrC669_p1, RrC66_p5, RrC670_p4, RrC6712_p2, RrC671_p2, RrC671_p3, RrC671_p4, RrC6720_p2, RrC6721_p2, RrC6722_p1, RrC6723_p1, RrC6724_p1, RrC6733_p2, RrC6734_p2, RrC6734_p3, RrC6737_p3, RrC6746_p1, RrC6748_p1, RrC674_p5, RrC6751_p2,
RrC675_p3, RrC6768_p1, RrC6770_p1, RrC6770_p2, RrC6782_p1, RrC6782_p2, RrC6790_p1, RrC6798_p2, RrC6798_p3, RrC6798_p4, RrC6799_p1, RrC67_p7, RrC6805_p1, RrC6808_p4, RrC680_p8, RrC6810_p2, RrC6816_p1, RrC6818_p1, RrC6821_p2, RrC682_p2, RrC6831_p4, RrC6833_p1, RrC6835_p1, RrC683_p1, RrC6840_p1,
RrC6840_p2, RrC6840_p3, RrC6846_p1, RrC6848_p2, RrC684_p3, RrC684_p4, RrC6851_p1, RrC6855_p3, RrC6857_p1, RrC685_p3, RrC685_p6, RrC685_p7, RrC6861_p4, RrC686_p4, RrC686_p9, RrC6870_p2, RrC6872_p2, RrC6876_p3, RrC6877_p1, RrC687_p4, RrC688_p1, RrC688_p6, RrC6899_p2, RrC689_p6, RrC68_p1,
RrC68_p12, RrC68_p9, RrC6909_p1, RrC6928_p2, RrC6932_p2, RrC6933_p1, RrC693_p5, RrC6947_p3, RrC694_p2, RrC694_p3, RrC6965_p2, RrC6968_p2, RrC6975_p1, RrC6979_p1, RrC6982_p2, RrC698_p2, RrC69_p1, RrC69_p3, RrC69_p5, RrC6_p12, RrC6_p3, RrC7008_p1, RrC700_p1, RrC700_p6, RrC7014_p1,
RrC7016_p1, RrC7019_p1, RrC701_p10, RrC701_p3, RrC7028_p2, RrC7030_p1, RrC7030_p2, RrC7031_p1, RrC7034_p4, RrC7037_p2, RrC7049_p1, RrC705_p2, RrC705_p6, RrC7076_p2, RrC707_p3, RrC707_p7, RrC7081_p1, RrC7095_p1, RrC70_p12, RrC70_p4, RrC70_p8, RrC7100_p2, RrC7103_p1, RrC7105_p2, RrC7107_p1,
RrC710_p1, RrC710_p5, RrC7112_p1, RrC7114_p2, RrC7127_p2, RrC7133_p2, RrC7138_p1, RrC713_p3, RrC713_p4, RrC7146_p1, RrC7148_p2, RrC7158_p1, RrC715_p1, RrC715_p3, RrC7167_p2, RrC7169_p1, RrC716_p3, RrC7172_p2, RrC7172_p3, RrC717_p3, RrC7180_p2, RrC7181_p1, RrC7185_p1, RrC7187_p1, RrC7189_p1,
RrC7191_p1, RrC7197_p1, RrC719_p7, RrC71_p1, RrC720_p2, RrC7213_p1, RrC721_p2, RrC721_p3, RrC7220_p1, RrC7228_p1, RrC7228_p2, RrC7229_p1, RrC7235_p2, RrC723_p1, RrC7248_p3, RrC724_p3, RrC725_p3, RrC7261_p3, RrC7261_p4, RrC7265_p2, RrC7266_p1, RrC7267_p1, RrC7270_p2, RrC7274_p1, RrC727_p1,
RrC7281_p1, RrC7288_p1, RrC7288_p2, RrC728_p4, RrC7293_p1, RrC7293_p3, RrC729_p3, RrC72_p1, RrC7303_p1, RrC7304_p2, RrC7309_p2, RrC7310_p1, RrC7312_p1, RrC7317_p2, RrC731_p4, RrC7326_p1, RrC7334_p1, RrC7336_p1, RrC7339_p2, RrC733_p1, RrC734_p1, RrC734_p4, RrC7350_p1, RrC7351_p1, RrC7354_p2,
RrC7357_p1, RrC7358_p1, RrC7358_p2, RrC736_p1, RrC736_p5, RrC7383_p1, RrC738_p6, RrC739_p3, RrC739_p4, RrC739_p5, RrC7404_p2, RrC740_p4, RrC7430_p1, RrC7443_p3, RrC7452_p1, RrC7457_p1, RrC7463_p1, RrC7463_p3, RrC746_p2, RrC7472_p2, RrC7482_p1, RrC748_p4, RrC74_p4, RrC7500_p1, RrC7510_p2,
RrC7511_p2, RrC7516_p1, RrC7516_p2, RrC7520_p1, RrC7525_p1, RrC7525_p2, RrC7525_p3, RrC7529_p2, RrC752_p3, RrC752_p5, RrC7531_p2, RrC7531_p3, RrC7534_p1, RrC7538_p3, RrC753_p2, RrC753_p3, RrC7542_p2, RrC754_p8, RrC7552_p1, RrC7555_p1, RrC7556_p1, RrC755_p4, RrC7561_p2, RrC7567_p2, RrC7568_p2,
RrC7568_p4, RrC7573_p1, RrC7580_p2, RrC7582_p1, RrC7587_p1, RrC7589_p2, RrC7594_p2, RrC7595_p3, RrC7603_p1, RrC7604_p1, RrC7604_p3, RrC760_p6, RrC7610_p3, RrC7611_p2, RrC7628_p1, RrC7634_p2, RrC764_p7, RrC7654_p2, RrC7659_p2, RrC765_p1, RrC765_p5, RrC7661_p2, RrC7662_p1, RrC7671_p1, RrC7678_p1,
RrC767_p4, RrC7687_p1, RrC768_p3, RrC7692_p1, RrC7694_p1, RrC769_p3, RrC769_p6, RrC76_p1, RrC7704_p2, RrC7712_p2, RrC7712_p3, RrC7714_p2, RrC772_p3, RrC7730_p1, RrC7730_p2, RrC7731_p1, RrC7746_p1, RrC774_p4, RrC7759_p3, RrC7764_p1, RrC7765_p1, RrC7765_p2, RrC7765_p3, RrC776_p2, RrC776_p5,
RrC776_p6, RrC7770_p2, RrC7770_p3, RrC7771_p1, RrC777_p4, RrC7781_p2, RrC7781_p3, RrC7787_p1, RrC778_p3, RrC7793_p1, RrC7796_p1, RrC7798_p1, RrC779_p4, RrC77_p13, RrC77_p7, RrC7805_p1, RrC7807_p2, RrC780_p6, RrC7813_p1, RrC7814_p2, RrC7817_p1, RrC7817_p2, RrC7818_p3, RrC7818_p4, RrC781_p2,
RrC781_p5, RrC7837_p1, RrC7837_p2, RrC7839_p1, RrC783_p2, RrC7849_p1, RrC784_p2, RrC7852_p4, RrC7857_p1, RrC7858_p1, RrC7861_p1, RrC7861_p2, RrC7873_p1, RrC7884_p1, RrC7886_p1, RrC7891_p1, RrC7892_p2, RrC7898_p1, RrC7899_p1, RrC789_p1, RrC7901_p1, RrC7904_p1, RrC790_p2, RrC790_p5, RrC7913_p1,
RrC7918_p1, RrC7919_p1, RrC791_p3, RrC791_p4, RrC7921_p1, RrC7921_p5, RrC792_p3, RrC792_p8, RrC793_p1, RrC793_p3, RrC793_p4, RrC793_p6, RrC7941_p3, RrC7950_p1, RrC7952_p3, RrC7954_p1, RrC7958_p3, RrC7959_p2, RrC795_p7, RrC7962_p1, RrC7978_p4, RrC797_p6, RrC7981_p1, RrC7982_p1, RrC798_p6,
RrC7996_p1, RrC7996_p3, RrC7_p12, RrC7_p13, RrC7_p15, RrC7_p8, RrC7_p9, RrC8000_p1, RrC8002_p1, RrC8018_p1, RrC801_p2, RrC801_p4, RrC801_p5, RrC801_p6, RrC8027_p2, RrC802_p2, RrC8031_p2, RrC803_p4, RrC8043_p2, RrC8044_p1, RrC804_p6, RrC8057_p2, RrC8058_p1, RrC8063_p1, RrC8065_p2,
RrC8067_p2, RrC806_p1, RrC806_p7, RrC8077_p2, RrC8079_p1, RrC807_p1, RrC807_p2, RrC807_p3, RrC8080_p1, RrC808_p3, RrC8095_p2, RrC809_p3, RrC809_p4, RrC809_p5, RrC80_p14, RrC80_p7, RrC8102_p1, RrC8105_p1, RrC8111_p1, RrC8114_p1, RrC811_p2, RrC811_p5, RrC8129_p2, RrC812_p6, RrC8136_p1,
RrC8137_p1, RrC8140_p1, RrC8150_p2, RrC815_p2, RrC8168_p2, RrC8179_p1, RrC8179_p2, RrC817_p5, RrC8181_p1, RrC8188_p2, RrC8189_p1, RrC8190_p2, RrC8191_p2, RrC8192_p1, RrC8196_p1, RrC81_p3, RrC81_p8, RrC8204_p1, RrC8205_p1, RrC8209_p1, RrC8216_p1, RrC8219_p1, RrC8224_p1, RrC8231_p1, RrC8231_p3,
RrC8233_p1, RrC823_p3, RrC823_p4, RrC823_p5, RrC823_p7, RrC8242_p1, RrC8247_p3, RrC824_p5, RrC824_p6, RrC8252_p1, RrC8255_p1, RrC8258_p1, RrC8259_p1, RrC825_p2, RrC825_p4, RrC825_p5, RrC826_p5, RrC828_p3, RrC8294_p1, RrC8295_p1, RrC829_p1, RrC829_p5, RrC82_p10, RrC82_p3, RrC8307_p1,
RrC8309_p1, RrC8309_p2, RrC8320_p3, RrC8323_p2, RrC8332_p2, RrC8334_p1, RrC833_p1, RrC8346_p1, RrC8351_p3, RrC8360_p1, RrC836_p7, RrC83_p11, RrC83_p12, RrC8404_p1, RrC8406_p2, RrC840_p1, RrC8416_p2, RrC841_p4, RrC8423_p1, RrC8427_p2, RrC842_p10, RrC842_p2, RrC8431_p2, RrC8434_p2, RrC845_p1,
RrC845_p2, RrC8464_p1, RrC8465_p3, RrC8466_p2, RrC847_p5, RrC8481_p1, RrC8488_p1, RrC8494_p2, RrC849_p5, RrC84_p1, RrC84_p8, RrC8500_p2, RrC8503_p1, RrC8512_p3, RrC8517_p1, RrC8522_p2, RrC852_p5, RrC852_p6, RrC852_p7, RrC8531_p1, RrC8545_p1, RrC8545_p2, RrC854_p4, RrC8554_p1, RrC855_p3,
RrC8561_p2, RrC8564_p3, RrC856_p5, RrC8574_p1, RrC857_p2, RrC858_p2, RrC8594_p1, RrC859_p1, RrC859_p3, RrC85_p5, RrC860_p3, RrC8629_p3, RrC862_p5, RrC862_p7, RrC8630_p1, RrC8634_p1, RrC8642_p1, RrC8643_p1, RrC864_p2, RrC864_p5, RrC865_p1, RrC8663_p1, RrC8663_p2, RrC8670_p1, RrC8672_p1,
RrC8690_p1, RrC869_p1, RrC86_p10, RrC86_p5, RrC86_p7, RrC86_p8, RrC86_p9, RrC8706_p1, RrC8706_p2, RrC8713_p1, RrC8714_p1, RrC871_p1, RrC8735_p1, RrC8736_p1, RrC873_p6, RrC8741_p2, RrC8748_p1, RrC8749_p1, RrC8749_p2, RrC874_p1, RrC8755_p1, RrC8758_p1, RrC875_p5, RrC876_p4, RrC8776_p1,
RrC8779_p2, RrC877_p6, RrC8780_p1, RrC8785_p1, RrC8785_p2, RrC8798_p2, RrC879_p4, RrC87_p13, RrC87_p16, RrC8801_p1, RrC8801_p2, RrC8806_p3, RrC8813_p2, RrC8815_p1, RrC8815_p2, RrC8819_p1, RrC881_p3, RrC8823_p2, RrC8827_p3, RrC883_p3, RrC8844_p2, RrC884_p1, RrC884_p3, RrC884_p4, RrC885_p1,
RrC8866_p1, RrC8867_p1, RrC8867_p3, RrC887_p2, RrC8886_p2, RrC8888_p6, RrC8890_p2, RrC8891_p1, RrC8898_p1, RrC8905_p2, RrC8905_p3, RrC8908_p1, RrC8914_p2, RrC8917_p1, RrC891_p5, RrC8923_p2, RrC8928_p2, RrC892_p1, RrC892_p5, RrC8937_p1, RrC8943_p2, RrC8948_p1, RrC894_p3, RrC894_p6, RrC8958_p2,
RrC895_p2, RrC896_p1, RrC896_p2, RrC8981_p1, RrC8983_p2, RrC8991_p1, RrC8991_p2, RrC8994_p1, RrC8999_p1, RrC899_p2, RrC89_p10, RrC89_p2, RrC89_p5, RrC89_p8, RrC8_p10, RrC8_p12, RrC8_p13, RrC900_p7, RrC901_p1, RrC901_p5, RrC901_p8, RrC902_p2, RrC902_p3, RrC9037_p1, RrC9048_p1,
RrC904_p4, RrC9051_p1, RrC9056_p1, RrC905_p6, RrC9060_p1, RrC9060_p2, RrC9067_p2, RrC9068_p1, RrC906_p1, RrC906_p8, RrC9074_p1, RrC907_p1, RrC907_p3, RrC9085_p2, RrC9086_p2, RrC9089_p2, RrC908_p5, RrC908_p6, RrC908_p7, RrC909_p3, RrC9114_p2, RrC9123_p2, RrC9125_p1, RrC912_p3, RrC912_p4,
RrC9136_p1, RrC913_p1, RrC9140_p1, RrC9145_p1, RrC914_p3, RrC915_p2, RrC9169_p1, RrC916_p4, RrC9172_p1, RrC917_p1, RrC9188_p1, RrC918_p4, RrC919_p2, RrC919_p3, RrC919_p4, RrC9201_p2, RrC9201_p4, RrC9205_p3, RrC9211_p1, RrC9212_p2, RrC921_p4, RrC9227_p1, RrC922_p1, RrC9233_p4, RrC9234_p1,
RrC9235_p1, RrC923_p3, RrC9253_p1, RrC9262_p2, RrC9267_p1, RrC9271_p1, RrC928_p4, RrC9293_p1, RrC9294_p1, RrC9295_p2, RrC92_p4, RrC9311_p1, RrC9312_p1, RrC9316_p2, RrC9317_p1, RrC9319_p1, RrC931_p4, RrC9328_p2, RrC932_p5, RrC9332_p1, RrC933_p4, RrC9350_p1, RrC9357_p1, RrC9359_p1, RrC9362_p1,
RrC9365_p1, RrC9368_p2, RrC936_p8, RrC937_p10, RrC937_p8, RrC9389_p1, RrC938_p6, RrC9392_p1, RrC939_p1, RrC93_p2, RrC93_p6, RrC9413_p1, RrC9414_p2, RrC9426_p1, RrC9428_p1, RrC9429_p2, RrC9433_p1, RrC9439_p1, RrC943_p5, RrC9440_p3, RrC944_p6, RrC944_p8, RrC9454_p1, RrC9454_p2, RrC9456_p2,
RrC9466_p2, RrC946_p1, RrC946_p4, RrC9477_p1, RrC947_p4, RrC9480_p1, RrC948_p2, RrC949_p6, RrC9502_p1, RrC9507_p2, RrC9508_p2, RrC9509_p2, RrC9516_p2, RrC9525_p1, RrC9528_p1, RrC9532_p1, RrC953_p3, RrC9541_p1, RrC9541_p2, RrC9552_p1, RrC9557_p1, RrC9557_p2, RrC9558_p1, RrC9560_p4, RrC9568_p1,
RrC9585_p1, RrC9587_p1, RrC9588_p1, RrC958_p1, RrC958_p4, RrC958_p6, RrC9596_p1, RrC9598_p1, RrC959_p9, RrC9607_p1, RrC9610_p2, RrC9621_p1, RrC9622_p2, RrC9627_p1, RrC962_p5, RrC9631_p1, RrC9633_p1, RrC9635_p1, RrC9645_p1, RrC9648_p1, RrC9649_p2, RrC964_p1, RrC9653_p1, RrC9656_p3, RrC965_p4,
RrC966_p5, RrC9672_p2, RrC9682_p2, RrC9687_p1, RrC968_p7, RrC9693_p1, RrC9695_p3, RrC969_p4, RrC96_p10, RrC96_p7, RrC970_p1, RrC9711_p2, RrC9715_p1, RrC9715_p3, RrC9716_p1, RrC9718_p2, RrC9719_p2, RrC971_p1, RrC971_p2, RrC9731_p1, RrC9736_p1, RrC9739_p1, RrC973_p5, RrC973_p9, RrC9747_p2,
RrC9752_p2, RrC9769_p1, RrC976_p2, RrC9774_p2, RrC9775_p2, RrC9788_p1, RrC978_p3, RrC9791_p2, RrC97_p6, RrC9802_p2, RrC9833_p1, RrC9847_p1, RrC9847_p2, RrC984_p2, RrC9860_p1, RrC9864_p2, RrC9865_p3, RrC9866_p1, RrC986_p1, RrC987_p5, RrC9881_p2, RrC9892_p1, RrC9896_p1, RrC98_p1, RrC98_p13,
RrC98_p8, RrC9903_p2, RrC9906_p2, RrC9908_p2, RrC9910_p1, RrC991_p2, RrC991_p3, RrC991_p4, RrC9926_p1, RrC992_p3, RrC9931_p2, RrC993_p4, RrC9947_p2, RrC9957_p2, RrC9967_p2, RrC996_p1, RrC996_p2, RrC9978_p1, RrC997_p5, RrC9986_p3, RrC9992_p1, RrC999_p2, RrC999_p4, RrC99_p3, RrC9_p7,
RrC9_p8
